72557.38 (emmamglass/ProbioticsAndWomensHealth): Pentose phosphate pathway
Organism: Achromobacter ruhlandii
23 reactions and 39 genes.
The model file names no subsystems; reactions are grouped by the subsystem or pathway that their identifiers have in BiGG, VMH, KEGG or MetaCyc, so a group may be only a fragment of its pathway.
The model names genes by KEGG entries, such as tid:Thein_0176. These are probably homologs, not this organism's own genes.

reaction | equation | compartment | EC | gene rule | PMID
rxn00784_c: 2-Deoxy-D-Ribose-5-Phosphate Acetaldehyde-Lyase (D-Glyceraldehyde-3-Phosphate-Forming) | deoxyribose-5-phosphate <=> Acetaldehyde + Glyceraldehyde3-phosphate | cytosol | 4.1.2.4 | tid:Thein_0176 | -
rxn33318_c: Transaldolase | Glyceraldehyde3-phosphate + Sedoheptulose7-phosphate <=> D-fructose-6-phosphate + D-Erythrose4-phosphate | cytosol | 2.2.1.2 | adt:APT56_21965 | -
rxn27536_c: D-Fructose 6-phosphate:D-glyceraldehyde-3-phosphate glycolaldehyde transferase | D-Xylulose5-phosphate + D-Erythrose4-phosphate <=> 6-O-phosphonato-beta-D-fructofuranose + Glyceraldehyde3-phosphate | cytosol | 2.2.1.1 | apv:Apar_0129 or axo:NH44784_034391 or axo:NH44784_060181 or adt:APT56_19615 or agr:AGROH133_09918 or buz:AYM40_03160 | -
rxn34273_c: Transketolase | D-Xylulose5-phosphate + alpha-D-Ribose 5-phosphate <=> Glyceraldehyde3-phosphate + Sedoheptulose7-phosphate | cytosol | 2.2.1.1 | apv:Apar_0129 or axo:NH44784_034391 or axo:NH44784_060181 or adt:APT56_19615 or agr:AGROH133_09918 or buz:AYM40_03160 | -
rxn03884_c: 2-Dehydro-3-Deoxy-D-Gluconate-6-Phosphate D-Glyceraldehyde-3-Phosphate-Lyase | 2-Keto-3-deoxy-6-phosphogluconate <=> Pyruvate + Glyceraldehyde3-phosphate | cytosol | 4.1.2.-, 4.1.2.14 | adt:APT56_05045 | -
rxn16622_c: D-Arabino-Hex-3-Ulose-6-Phosphate Isomerase | D-arabino-6-Phospho-hex-3-ulose <=> 6-O-phosphonato-beta-D-fructofuranose | cytosol | 5.3.1.27 | src:M271_24320 | -
rxn19018_c: 6-Phosphogluconolactonase | 6-phospho-D-glucono-1-5-lactone + H2O <=> 6-Phospho-D-gluconate + H+ | cytosol | 3.1.1.31 | adt:APT56_21390 | -
rxn34226_c: Gluconokinase | ATP + GLCN <=> ADP + H+ + 6-Phospho-D-gluconate | cytosol | 2.7.1.12 | pstu:UIB01_10980 or psj:PSJM300_09350 | -
rxn38009_c: Phosphogluconate Dehydrogenase (Decarboxylating) | NADP + 6-Phospho-D-gluconate <=> NADPH + CO2 + D-Ribulose5-phosphate | cytosol | 1.1.1.351, 1.1.1.44 | mkr:MKOR_00050 or snu:SPNA45_01674 | -
rxn38284_c: 5-phosphoribose isomerase | ribose-5-phosphate <=> D-Ribulose5-phosphate | cytosol | 5.3.1.6 | adt:APT56_09020 or pcay:FRD00_24375 | -
rxn03643_c: D-Arabino-Hex-3-Ulose-6-Phosphate Formaldehyde-Lyase (D-Ribulose-5-Phosphate-Forming) | Formaldehyde + D-Ribulose5-phosphate <=> D-arabino-6-Phospho-hex-3-ulose | cytosol | 4.1.2.43 | src:M271_24320 | -
rxn28146_c: Erythrose-4-Phosphate Epimerase | D-Ribulose5-phosphate <=> D-Xylulose5-phosphate | cytosol | 5.1.3.1 | adt:APT56_02045 | -
rxn01187_c: D-Xylulose 5-Phosphate D-Glyceraldehyde-3-Phosphate-Lyase (Adding Phosphate; Acetyl-Phosphate-Forming) | Phosphate + D-Xylulose5-phosphate => H2O + Glyceraldehyde3-phosphate + Acetylphosphate | cytosol | 4.1.2.22, 4.1.2.9 | adt:APT56_13790 | -
rxn04651_c: ATP:ribose-1,5-bisphosphate phosphotransferase | Ribose 1,5-bisphosphate + ATP + H+ <=> ADP + PRPP | cytosol | 2.7.4.23 | lhk:LHK_01589 or adt:APT56_22435 | -
rxn38273_c: 5-phosphoribose pyrophosphorylase | ATP + ribose-5-phosphate <=> AMP + H+ + PRPP | cytosol | 2.7.6.1 | bpt:Bpet4002 or adt:APT56_15660 | -
rxn27876_c: ATP:(R)-glycerate 2-phosphotransferase | ATP + Glycerate <=> ADP + H+ + 2-Phospho-D-glycerate | cytosol | 2.7.1.-, 2.7.1.165, 2.7.1.31 | tni:TVNIR_3182 or adt:APT56_04650 | -
rxn15220_c: ATP:2-dehydro-3-deoxy-D-gluconate 6-phosphotransferase | 2-keto-3-deoxygluconate + ATP <=> ADP + H+ + 2-Dehydro-3-deoxy-D-galactonate 6-phosphate | cytosol | 2.7.1.45 | llp:GH975_03455 or adt:APT56_05050 | -
rxn34262_c: Phosphoglucomutase | Ribose 1-phosphate <=> alpha-D-Ribose 5-phosphate | cytosol | 5.4.2.2, 5.4.2.7 | adt:APT56_24625 or adt:APT56_19905 or salx:SALLE_v1c03860 | -
rxn33469_c: Ribokinase | D-Ribose + ATP <=> ADP + H+ + ribose-5-phosphate | cytosol | 2.7.1.15 | pvg:CRN77_11395 or prag:EKN56_09695 or gim:F1728_10475 | -
rxn01987_c: Deoxyribokinase | ADP + H+ + deoxyribose-5-phosphate <=> Thyminose + ATP | cytosol | 2.7.1.15 | pvg:CRN77_11395 or prag:EKN56_09695 or gim:F1728_10475 | -
rxn15633_c: D-glucose:ubiquinone oxidoreductase | Q + ALPHA-D-GLUCOSE <=> Gluconolactone + QH2 | cytosol | 1.1.5.2 | hma:pNG7073 | -
rxn01107_c: D-Glucono-1,5-lactone lactonohydrolase | Gluconolactone + H2O <=> GLCN + H+ | cytosol | 3.1.1.17 | adt:APT56_18650 | -
rxn01279_c: D-Gluconate:(acceptor) 2-oxidoreductase | GLCN + FAD <=> 2-Dehydro-D-gluconate + FADH2 | cytosol | 1.1.99.3 | adt:APT56_16555 or adt:APT56_14245 or adt:APT56_14240 or adt:APT56_16550 | -

Genes: adt:APT56_21965, apv:Apar_0129, axo:NH44784_034391, axo:NH44784_060181, adt:APT56_19615, agr:AGROH133_09918, buz:AYM40_03160, adt:APT56_09020, pcay:FRD00_24375, adt:APT56_16555, adt:APT56_14245, adt:APT56_14240, adt:APT56_16550, tid:Thein_0176, adt:APT56_21390, lhk:LHK_01589, adt:APT56_22435, adt:APT56_13790, tni:TVNIR_3182, adt:APT56_04650, llp:GH975_03455, adt:APT56_05050, adt:APT56_24625, adt:APT56_19905, salx:SALLE_v1c03860, pstu:UIB01_10980, psj:PSJM300_09350, bpt:Bpet4002, adt:APT56_15660, pvg:CRN77_11395, prag:EKN56_09695, gim:F1728_10475, adt:APT56_18650, adt:APT56_05045, src:M271_24320, mkr:MKOR_00050, snu:SPNA45_01674, hma:pNG7073, adt:APT56_02045